# Vesicle trafficking > post-Golgi trafficking > vesicle tethering > HOPS/CORVET tethering complexes > component VPS11

Organism: Oropetium thomaeum
Source: MapMan bin assignment (PLAZA 5.0)

Genes assigned to this bin (1):
- Ot_Chr6_g08816

Identifier: 22.3.4.9.1
Parent bin: Vesicle trafficking > post-Golgi trafficking > vesicle tethering > HOPS/CORVET tethering complexes
